Organism: Hypholoma sublateritium FD-334 SS-4. Proteins placed by automatic annotation (unreviewed entries).

Sub-pathway: CO(2) and NH(3) from urea (urease route)
Step 1 of 1: urease (EC 3.5.1.5). Genes: HYPSUDRAFT_47588 (A0A0D2P6Z8)
  urea + 2 H2O + H(+) = hydrogencarbonate + 2 NH4(+) [RHEA:20557]

Pathway: urea degradation (nitrogen metabolism) in Hypholoma sublateritium FD-334 SS-4.
